A KEGG organism pathway
Organism: Mesorhizobium sp. WSM1497 (Prokaryotes > Bacteria > Alphaproteobacteria > Mesorhizobium)
The steps and any description are KEGG's general ones. This genome's genes are matched to them by orthology.

[Reactions]
* UDP-N-acetyl-alpha-D-glucosamine => UDP-N-acetyl-3-(1-carboxyvinyl)-D-glucosamine. Phosphoenolpyruvate + UDP-N-acetyl-alpha-D-glucosamine <=> UDP-N-acetyl-3-(1-carboxyvinyl)-D-glucosamine + Orthophosphate (R00660, EC 2.5.1.7). Catalysed by UDP-N-acetylglucosamine 1-carboxyvinyltransferase: A9K65_012435.
* UDP-N-acetyl-3-(1-carboxyvinyl)-D-glucosamine => UDP-N-acetylmuramate. UDP-N-acetylmuramate + NAD+ <=> UDP-N-acetyl-3-(1-carboxyvinyl)-D-glucosamine + NADH + H+ (R03191, EC 1.3.1.98). Catalysed by UDP-N-acetylmuramate dehydrogenase: A9K65_017085.
* UDP-N-acetylmuramate => UDP-N-acetylmuramoyl-L-alanine. ATP + UDP-N-acetylmuramate + L-Alanine <=> ADP + Orthophosphate + UDP-N-acetylmuramoyl-L-alanine (R03193, EC 6.3.2.8). Catalysed by UDP-N-acetylmuramate--alanine ligase: A9K65_017080.
* UDP-N-acetylmuramoyl-L-alanine => UDP-N-acetylmuramoyl-L-alanyl-D-glutamate. ATP + UDP-N-acetylmuramoyl-L-alanine + D-Glutamate <=> ADP + Orthophosphate + UDP-N-acetylmuramoyl-L-alanyl-D-glutamate (R02783, EC 6.3.2.9). Catalysed by UDP-N-acetylmuramoylalanine--D-glutamate ligase: A9K65_017065.
* UDP-N-acetylmuramoyl-L-alanyl-gamma-D-glutamyl-L-lysine + D-Alanyl-D-alanine => UDPMurNAc(oyl-L-Ala-D-gamma-Glu-L-Lys-D-Ala-D-Ala). ATP + UDP-N-acetylmuramoyl-L-alanyl-gamma-D-glutamyl-L-lysine + D-Alanyl-D-alanine <=> ADP + Orthophosphate + UDPMurNAc(oyl-L-Ala-D-gamma-Glu-L-Lys-D-Ala-D-Ala) (R04573, EC 6.3.2.10). Catalysed by UDP-N-acetylmuramoyl-tripeptide--D-alanyl-D-alanine ligase: A9K65_017055.
* UDPMurNAc(oyl-L-Ala-D-gamma-Glu-L-Lys-D-Ala-D-Ala) + di-trans,poly-cis-Undecaprenyl phosphate => MurAc(oyl-L-Ala-D-gamma-Glu-L-Lys-D-Ala-D-Ala)-diphospho-undecaprenol. UDPMurNAc(oyl-L-Ala-D-gamma-Glu-L-Lys-D-Ala-D-Ala) + di-trans,poly-cis-Undecaprenyl phosphate <=> UMP + MurAc(oyl-L-Ala-D-gamma-Glu-L-Lys-D-Ala-D-Ala)-diphospho-undecaprenol (R05629, EC 2.7.8.13). Catalysed by phospho-N-acetylmuramoyl-pentapeptide-transferase: A9K65_017060.
* MurAc(oyl-L-Ala-D-gamma-Glu-L-Lys-D-Ala-D-Ala)-diphospho-undecaprenol => Undecaprenyl-diphospho-N-acetylmuramoyl-(N-acetylglucosamine)-L-alanyl-gamma-D-glutamyl-L-lysyl-D-alanyl-D-alanine. MurAc(oyl-L-Ala-D-gamma-Glu-L-Lys-D-Ala-D-Ala)-diphospho-undecaprenol + UDP-N-acetyl-alpha-D-glucosamine <=> Undecaprenyl-diphospho-N-acetylmuramoyl-(N-acetylglucosamine)-L-alanyl-gamma-D-glutamyl-L-lysyl-D-alanyl-D-alanine + UDP (R05662, EC 2.4.1.227). Catalysed by UDP-N-acetylglucosamine--N-acetylmuramyl-(pentapeptide) pyrophosphoryl-undecaprenol N-acetylglucosamine transferase: A9K65_017075.
* UDP-N-acetylmuramoyl-L-alanyl-D-glutamate => UDP-N-acetylmuramoyl-L-alanyl-gamma-D-glutamyl-meso-2,6-diaminopimelate. ATP + UDP-N-acetylmuramoyl-L-alanyl-D-glutamate + meso-2,6-Diaminoheptanedioate <=> ADP + Orthophosphate + UDP-N-acetylmuramoyl-L-alanyl-gamma-D-glutamyl-meso-2,6-diaminopimelate (R02788, EC 6.3.2.13). Catalysed by UDP-N-acetylmuramoyl-L-alanyl-D-glutamate--2,6-diaminopimelate ligase: A9K65_017050.
* UDP-N-acetylmuramoyl-L-alanyl-gamma-D-glutamyl-meso-2,6-diaminopimelate + D-Alanyl-D-alanine => UDP-N-acetylmuramoyl-L-alanyl-D-glutamyl-6-carboxy-L-lysyl-D-alanyl-D-alanine. ATP + UDP-N-acetylmuramoyl-L-alanyl-gamma-D-glutamyl-meso-2,6-diaminopimelate + D-Alanyl-D-alanine <=> ADP + Orthophosphate + UDP-N-acetylmuramoyl-L-alanyl-D-glutamyl-6-carboxy-L-lysyl-D-alanyl-D-alanine (R04617, EC 6.3.2.10). Catalysed by UDP-N-acetylmuramoyl-tripeptide--D-alanyl-D-alanine ligase: A9K65_017055.
* UDP-N-acetylmuramoyl-L-alanyl-D-glutamyl-6-carboxy-L-lysyl-D-alanyl-D-alanine + di-trans,poly-cis-Undecaprenyl phosphate => Undecaprenyl-diphospho-N-acetylmuramoyl-L-alanyl-D-glutamyl-meso-2,6-diaminopimeloyl-D-alanyl-D-alanine. UDP-N-acetylmuramoyl-L-alanyl-D-glutamyl-6-carboxy-L-lysyl-D-alanyl-D-alanine + di-trans,poly-cis-Undecaprenyl phosphate <=> UMP + Undecaprenyl-diphospho-N-acetylmuramoyl-L-alanyl-D-glutamyl-meso-2,6-diaminopimeloyl-D-alanyl-D-alanine (R05630, EC 2.7.8.13). Catalysed by phospho-N-acetylmuramoyl-pentapeptide-transferase: A9K65_017060.
* Undecaprenyl-diphospho-N-acetylmuramoyl-L-alanyl-D-glutamyl-meso-2,6-diaminopimeloyl-D-alanyl-D-alanine => Undecaprenyl-diphospho-N-acetylmuramoyl-(N-acetylglucosamine)-L-alanyl-D-glutamyl-meso-2,6-diaminopimeloyl-D-alanyl-D-alanine. Undecaprenyl-diphospho-N-acetylmuramoyl-L-alanyl-D-glutamyl-meso-2,6-diaminopimeloyl-D-alanyl-D-alanine + UDP-N-acetyl-alpha-D-glucosamine <=> Undecaprenyl-diphospho-N-acetylmuramoyl-(N-acetylglucosamine)-L-alanyl-D-glutamyl-meso-2,6-diaminopimeloyl-D-alanyl-D-alanine + UDP (R05032, EC 2.4.1.227). Catalysed by UDP-N-acetylglucosamine--N-acetylmuramyl-(pentapeptide) pyrophosphoryl-undecaprenol N-acetylglucosamine transferase: A9K65_017075.
* UDP-N-acetyl-3-(1-carboxyvinyl)-D-glucosamine => UDP-N-acetylmuramate. UDP-N-acetylmuramate + NADP+ <=> UDP-N-acetyl-3-(1-carboxyvinyl)-D-glucosamine + NADPH + H+ (R03192, EC 1.3.1.98). Catalysed by UDP-N-acetylmuramate dehydrogenase: A9K65_017085.
* D-Alanine <=> D-Alanyl-D-alanine. ATP + 2 D-Alanine <=> ADP + Orthophosphate + D-Alanyl-D-alanine (R01150, EC 6.3.2.4). Catalysed by D-alanine-D-alanine ligase: A9K65_016020, A9K65_017090.
* trans,trans-Farnesyl diphosphate => di-trans,poly-cis-Undecaprenyl diphosphate. trans,trans-Farnesyl diphosphate + 8 Isopentenyl diphosphate <=> di-trans,poly-cis-Undecaprenyl diphosphate + 8 Diphosphate (R06447, EC 2.5.1.31). Catalysed by undecaprenyl diphosphate synthase: A9K65_022185.
* di-trans,poly-cis-Undecaprenyl diphosphate => di-trans,poly-cis-Undecaprenyl phosphate. di-trans,poly-cis-Undecaprenyl diphosphate + H2O <=> di-trans,poly-cis-Undecaprenyl phosphate + Orthophosphate (R05627, EC 3.6.1.27). Catalysed by undecaprenyl-diphosphatase: A9K65_003905, A9K65_023885.

[Other genes on the map]
* A9K65_007040: monofunctional biosynthetic peptidoglycan transglycosylase [K03814; EC 2.4.99.28]
* A9K65_008965: penicillin-binding protein [K05366; EC 2.4.99.28, 3.4.16.4]
* A9K65_019190: penicillin-binding protein [K05366; EC 2.4.99.28, 3.4.16.4]
* A9K65_026920: penicillin-binding protein [K05366; EC 2.4.99.28, 3.4.16.4]
* A9K65_016665: penicillin-binding protein 1C [K05367; EC 2.4.99.28]
* A9K65_017070: cell division protein FtsW [K03588; EC 2.4.99.28]
* A9K65_017045: peptidoglycan glycosyltransferase [K03587; EC 3.4.16.4]
* A9K65_002610: penicillin-binding protein [K07258; EC 3.4.16.4]
* A9K65_020360: D-alanyl-D-alanine carboxypeptidase [K07258; EC 3.4.16.4]
* A9K65_022285: D-alanyl-D-alanine carboxypeptidase [K07258; EC 3.4.16.4]

This pathway is Peptidoglycan biosynthesis - Mesorhizobium sp. WSM1497.
KEGG pathway mesw00550
Class: Metabolism > Glycan biosynthesis and metabolism
